MapMan bin: RNA biosynthesis > organelle machinery > RNA polymerase activities > plastid-encoded RNA polymerase (PEP) complex > essential co-factor components > component PAP5/TAC12
Species: Tripterygium wilfordii
Database: MapMan bin assignment (PLAZA 5.0)
Identifier: 15.6.1.2.2.5
Parent bin: RNA biosynthesis > organelle machinery > RNA polymerase activities > plastid-encoded RNA polymerase (PEP) complex > essential co-factor components

Genes assigned to this bin (1):
- TWI73G1267
